# Pathways of neurodegeneration - multiple diseases - Mus pahari (shrew mouse) (part 2 of 2)
KEGG pathway mpah05022
Organism: Mus pahari (shrew mouse) (Eukaryotes > Animals > Mammals > Rodents)
Projected from a reference pathway through KEGG orthologs, so not all of it need apply to this organism.

Genes:
* Coxfa4l2 (110326234): NADH dehydrogenase [ubiquinone] 1 alpha subcomplex subunit 4-like 2 [K03948]
* Ndufa5 (110316386): NADH dehydrogenase [ubiquinone] 1 alpha subcomplex subunit 5 isoform X1 [K03949]
* Ndufa6 (110335084): NADH dehydrogenase [ubiquinone] 1 alpha subcomplex subunit 6 [K03950]
* Ndufa7 (110335777): NADH dehydrogenase [ubiquinone] 1 alpha subcomplex subunit 7 [K03951]
* Ndufa8 (110318772): NADH dehydrogenase [ubiquinone] 1 alpha subcomplex subunit 8 [K03952]
* Ndufa9 (110316704): LOW QUALITY PROTEIN: NADH dehydrogenase [ubiquinone] 1 alpha subcomplex subunit 9, mitochondrial [K03953]
* Ndufa10 (110321748): NADH dehydrogenase [ubiquinone] 1 alpha subcomplex subunit 10, mitochondrial [K03954]
* Ndufab1 (110328243): acyl carrier protein, mitochondrial [K03955]
* Ndufa11 (110335867): NADH dehydrogenase [ubiquinone] 1 alpha subcomplex subunit 11 [K03956]
* Ndufb1 (110324555): NADH dehydrogenase [ubiquinone] 1 beta subcomplex subunit 1 [K03957]
* Ndufb2 (110317149): NADH dehydrogenase [ubiquinone] 1 beta subcomplex subunit 2, mitochondrial [K03958]
* Ndufb3 (110322308): NADH dehydrogenase [ubiquinone] 1 beta subcomplex subunit 3 [K03959]
* 110326037: NADH dehydrogenase [ubiquinone] 1 beta subcomplex subunit 3-like [K03959]
* Ndufb4 (110329959): NADH dehydrogenase [ubiquinone] 1 beta subcomplex subunit 4 [K03960]
* Ndufb5 (110320492): NADH dehydrogenase [ubiquinone] 1 beta subcomplex subunit 5, mitochondrial isoform X1 [K03961]
* 110333533: NADH dehydrogenase [ubiquinone] 1 beta subcomplex subunit 6-like [K03962]
* Ndufb6 (110338914): NADH dehydrogenase [ubiquinone] 1 beta subcomplex subunit 6 isoform X1 [K03962]
* Ndufb7 (110337650): NADH dehydrogenase [ubiquinone] 1 beta subcomplex subunit 7 [K03963]
* Ndufb8 (110331668): NADH dehydrogenase [ubiquinone] 1 beta subcomplex subunit 8, mitochondrial isoform X1 [K03964]
* Ndufb9 (110334970): NADH dehydrogenase [ubiquinone] 1 beta subcomplex subunit 9 isoform X1 [K03965]
* Ndufb10 (110338345): NADH dehydrogenase [ubiquinone] 1 beta subcomplex subunit 10 [K03966]
* Ndufc1 (110320722): NADH dehydrogenase [ubiquinone] 1 subunit C1, mitochondrial [K03967]
* Ndufc2 (110332408): NADH dehydrogenase [ubiquinone] 1 subunit C2 isoform X1 [K03968]
* Chrm1 (110331831): muscarinic acetylcholine receptor M1 [K04129]
* Chrm3 (110333959): muscarinic acetylcholine receptor M3 [K04131]
* Chrm5 (110318980): muscarinic acetylcholine receptor M5 [K04133]
* Gpr37 (110316559): prosaposin receptor GPR37 [K04243]
* Ppp3ca (110321008): serine/threonine-protein phosphatase 2B catalytic subunit alpha isoform isoform X1 [K04348; EC 3.1.3.16]
* Ppp3cb (110325335): serine/threonine-protein phosphatase 2B catalytic subunit beta isoform isoform X1 [K04348; EC 3.1.3.16]
* Ppp3cc (110325367): serine/threonine-protein phosphatase 2B catalytic subunit gamma isoform isoform X1 [K04348; EC 3.1.3.16]
* Bdnf (110318089): LOW QUALITY PROTEIN: brain-derived neurotrophic factor [K04355]
* Braf (110316269): serine/threonine-protein kinase B-raf [K04365; EC 2.7.11.1]
* Raf1 (110314893): RAF proto-oncogene serine/threonine-protein kinase isoform X1 [K04366; EC 2.7.11.1]
* Map2k1 (110327244): dual specificity mitogen-activated protein kinase kinase 1 [K04368; EC 2.7.12.2]
* Map2k2 (110326321): dual specificity mitogen-activated protein kinase kinase 2 isoform X1 [K04369; EC 2.7.12.2]
* Mapk3 (110320020): mitogen-activated protein kinase 3 isoform X1 [K04371; EC 2.7.11.24]
* Mapk1 (110329343): mitogen-activated protein kinase 1 isoform X1 [K04371; EC 2.7.11.24]
* Atf4 (110334651): cyclic AMP-dependent transcription factor ATF-4 [K04374]
* Mapt (110331493): microtubule-associated protein tau isoform X1 [K04380]
* Il1a (110319393): interleukin-1 alpha [K04383]
* Axin2 (110331423): axin-2 [K04385]
* Faslg (110322215): tumor necrosis factor ligand superfamily member 6 isoform X1 [K04389]
* Fas (110332797): tumor necrosis factor receptor superfamily member 6 [K04390]
* Rac1 (110339030): ras-related C3 botulinum toxin substrate 1 isoform X1 [K04392]
* Casp7 (110328167): caspase-7 [K04397; EC 3.4.22.60]
* Casp8 (110321675): caspase-8 isoform X1 [K04398; EC 3.4.22.61]
* Casp9 (110323338): caspase-9 isoform X1 [K04399; EC 3.4.22.62]
* Map3k10 (110327052): mitogen-activated protein kinase kinase kinase 10 isoform X1 [K04418; EC 2.7.11.25]
* Map3k5 (110337870): mitogen-activated protein kinase kinase kinase 5 isoform X1 [K04426; EC 2.7.11.25]
* Map2k7 (110336400): dual specificity mitogen-activated protein kinase kinase 7 isoform X1 [K04431; EC 2.7.12.2]
* Map2k3 (110331197): dual specificity mitogen-activated protein kinase kinase 3 [K04432; EC 2.7.12.2]
* Map2k6 (110331335): dual specificity mitogen-activated protein kinase kinase 6 [K04433; EC 2.7.12.2]
* Mapk8 (110325466): mitogen-activated protein kinase 8 isoform X1 [K04440; EC 2.7.11.24]
* Mapk10 (110330449): mitogen-activated protein kinase 10 isoform X1 [K04440; EC 2.7.11.24]
* Mapk9 (110332652): mitogen-activated protein kinase 9 isoform X1 [K04440; EC 2.7.11.24]
* Mapk11 (110334495): mitogen-activated protein kinase 11 isoform X1 [K04441; EC 2.7.11.24]
* Mapk12 (110334829): mitogen-activated protein kinase 12 isoform X1 [K04441; EC 2.7.11.24]
* Mapk13 (110337896): mitogen-activated protein kinase 13 [K04441; EC 2.7.11.24]
* Mapk14 (110337946): mitogen-activated protein kinase 14 isoform X1 [K04441; EC 2.7.11.24]
* Ddit3 (110326609): DNA damage-inducible transcript 3 protein [K04452]
* Psen1 (110324269): presenilin-1 isoform X1 [K04505; EC 3.4.23.-]
* Camk2d (110320932): calcium/calmodulin-dependent protein kinase type II subunit delta isoform X1 [K04515; EC 2.7.11.17]
* Camk2g (110325574): calcium/calmodulin-dependent protein kinase type II subunit gamma isoform X1 [K04515; EC 2.7.11.17]
* Camk2b (110331006): calcium/calmodulin-dependent protein kinase type II subunit beta isoform X1 [K04515; EC 2.7.11.17]
* Camk2a (110332832): calcium/calmodulin-dependent protein kinase type II subunit alpha isoform X1 [K04515; EC 2.7.11.17]
* Il1b (110319321): interleukin-1 beta isoform X1 [K04519]
* App (110329604): amyloid beta A4 protein isoform X1 [K04520]
* Psen2 (110321711): presenilin-2 isoform X1 [K04522; EC 3.4.23.-]
* Snca (110316447): alpha-synuclein [K04528]
* Htt (110330941): huntingtin [K04533]
* Ube2l3 (110329647): ubiquitin-conjugating enzyme E2 L3 [K04552; EC 2.3.2.23]
* Ube2l6 (110318922): ubiquitin/ISG15-conjugating enzyme E2 L6 [K04553; EC 2.3.2.23]
* Ube2j2 (110323130): ubiquitin-conjugating enzyme E2 J2 isoform X1 [K04554; EC 2.3.2.23]
* Ube2g2 (110326535): ubiquitin-conjugating enzyme E2 G2 [K04555; EC 2.3.2.23]
* Prkn (110338080): E3 ubiquitin-protein ligase parkin isoform X1 [K04556; EC 2.3.2.31]
* Septin5 (110329492): septin-5 isoform X1 [K04557]
* Sncaip (110333087): synphilin-1 isoform X1 [K04558]
* Hip1 (110313165): huntingtin-interacting protein 1 [K04559]
* Stx1a (110339108): syntaxin-1A [K04560]
* Sod1 (110329810): superoxide dismutase [Cu-Zn] [K04565; EC 1.15.1.1]
* Ccs (110328867): copper chaperone for superoxide dismutase [K04569]
* Bcl2l1 (110318630): bcl-2-like protein 1 [K04570]
* Nefl (110325241): neurofilament light polypeptide [K04572]
* Nefm (110325510): neurofilament medium polypeptide (neurofilament 3) [K04573]
* Nefh (110330208): neurofilament heavy polypeptide [K04574]
* Als2 (110322667): amyotrophic lateral sclerosis 2 protein [K04575]
* Grm1 (110338039): metabotropic glutamate receptor 1 isoform X1 [K04603]
* Grm5 (110318463): metabotropic glutamate receptor 5 isoform X1 [K04604]
* 110336980: guanine nucleotide-binding protein G(q) subunit alpha [K04634]
* Ift57 (110329653): intraflagellar transport protein 57 homolog [K04638]
* Hap1 (110331682): huntingtin-associated protein 1 [K04647]
* Dctn1 (110313744): dynactin subunit 1 isoform X1 [K04648]
* Bid (110316901): BH3-interacting domain death agonist [K04726]
* Rela (110317041): transcription factor p65 [K04735]
* 110327565: caspase-12-like [K04741; EC 3.4.22.-]
* Chrna7 (110323262): neuronal acetylcholine receptor subunit alpha-7 isoform X1 [K04809]
* Cacna1b (110318209): voltage-dependent N-type calcium channel subunit alpha-1B isoform X1 [K04849]
* Cacna1c (110317086): voltage-dependent L-type calcium channel subunit alpha-1C isoform X1 [K04850]
* Cacna1d (110325961): voltage-dependent L-type calcium channel subunit alpha-1D isoform X1 [K04851]
* Cacna1f (110313596): voltage-dependent L-type calcium channel subunit alpha-1F isoform X1 [K04853]
* Cacna1s (110322010): voltage-dependent L-type calcium channel subunit alpha-1S [K04857]
* Itpr1 (110317210): inositol 1,4,5-trisphosphate receptor type 1 isoform X1 [K04958]
* Itpr2 (110317251): inositol 1,4,5-trisphosphate receptor type 2 isoform X1 [K04959]
* Itpr3 (110338229): inositol 1,4,5-trisphosphate receptor type 3 [K04960]
* Ryr1 (110330776): ryanodine receptor 1 [K04961]
* Ryr2 (110334252): ryanodine receptor 2 [K04962]
* Ryr3 (110319080): ryanodine receptor 3 isoform X1 [K04963]
* Trpc3 (110319826): short transient receptor potential channel 3 isoform X1 [K04966]
* Slc6a3 (110328936): sodium-dependent dopamine transporter [K05036]
* Tnfrsf1b (110323744): tumor necrosis factor receptor superfamily member 1B [K05141]
* Gria1 (110331056): glutamate receptor 1 isoform X1 [K05197]
* Gria2 (110320188): glutamate receptor 2 isoform X1 [K05198]
* Gria3 (110314078): glutamate receptor 3 isoform X1 [K05199]
* Gria4 (110327159): glutamate receptor 4 isoform X1 [K05200]
* Grin1 (110319261): glutamate receptor ionotropic, NMDA 1 isoform X1 [K05208]
* Grin2a (110329701): glutamate receptor ionotropic, NMDA 2A [K05209]
* Grin2b (110316284): glutamate receptor ionotropic, NMDA 2B [K05210]
* Grin2c (110331735): glutamate receptor ionotropic, NMDA 2C [K05211]
* Grin2d (110319211): glutamate receptor ionotropic, NMDA 2D [K05212]
* Il6 (110317140): interleukin-6 [K05405]
* Tbk1 (110326206): serine/threonine-protein kinase TBK1 [K05410; EC 2.7.11.10]
* Csf1 (110320052): macrophage colony-stimulating factor 1 [K05453]
* Uchl1 (110330551): ubiquitin carboxyl-terminal hydrolase isozyme L1 [K05611; EC 3.4.19.12]
* Prnp (110318145): major prion protein [K05634]
* Park7 (110323526): protein DJ-1 [K05687; EC 3.5.1.124]
* Pink1 (110323093): serine/threonine-protein kinase PINK1, mitochondrial [K05688; EC 2.7.11.1]
* Atp2a2 (110313023): sarcoplasmic/endoplasmic reticulum calcium ATPase 2 isoform X1 [K05853; EC 7.2.2.10]
* Atp2a3 (110331248): sarcoplasmic/endoplasmic reticulum calcium ATPase 3 isoform X1 [K05853; EC 7.2.2.10]
* Atp2a1 (110338394): sarcoplasmic/endoplasmic reticulum calcium ATPase 1 isoform X1 [K05853; EC 7.2.2.10]
* Plcb4 (110317815): 1-phosphatidylinositol 4,5-bisphosphate phosphodiesterase beta-4 [K05858; EC 3.1.4.11]
* Plcb2 (110318415): 1-phosphatidylinositol 4,5-bisphosphate phosphodiesterase beta-2 isoform X1 [K05858; EC 3.1.4.11]
* Plcb1 (110319646): 1-phosphatidylinositol 4,5-bisphosphate phosphodiesterase beta-1 isoform X1 [K05858; EC 3.1.4.11]
* Plcb3 (110336671): 1-phosphatidylinositol 4,5-bisphosphate phosphodiesterase beta-3 isoform X1 [K05858; EC 3.1.4.11]
* Vdac1 (110331342): voltage-dependent anion-selective channel protein 1 isoform X1 [K05862]
* Slc25a5 (110313362): ADP/ATP translocase 2 [K05863]
* Slc25a31 (110320569): ADP/ATP translocase 4 [K05863]
* Slc25a4 (110336417): ADP/ATP translocase 1 [K05863]
* Ppid (110320185): LOW QUALITY PROTEIN: peptidyl-prolyl cis-trans isomerase D [K05864; EC 5.2.1.8]
* Mfn2 (110322845): mitofusin-2 [K06030; EC 3.6.5.-]
* Ppp3r2 (110322987): calcineurin subunit [K06268]
* Ppp3r1 (110330477): calcineurin subunit [K06268]
* Adrm1 (110318228): proteasomal ubiquitin receptor ADRM1 [K06691]
* 110319004: proteasomal ubiquitin receptor ADRM1-like [K06691]
* Psmd9 (110312964): 26S proteasome non-ATPase regulatory subunit 9 [K06693]
* Mtor (110323363): serine/threonine-protein kinase mTOR [K07203; EC 2.7.11.1]
* 110316306: tubulin alpha [K07374]
* Tuba8 (110316395): tubulin alpha-8 chain isoform X1 [K07374]
* 110316417: tubulin alpha [K07374]
* Tuba4a (110321284): tubulin alpha-4A chain isoform X1 [K07374]
* 110325235: tubulin alpha [K07374]
* Tubal3 (110334021): tubulin alpha chain-like 3 [K07374]
* 110334563: tubulin alpha [K07374]
* 110334627: tubulin alpha [K07374]
* Tubb1 (110319104): tubulin beta-1 chain [K07375]
* Tubb4b (110319452): tubulin beta-4B chain isoform X1 [K07375]
* Tubb6 (110333011): tubulin beta-6 chain isoform X1 [K07375]
* 110333774: tubulin beta [K07375]
* 110333829: tubulin beta [K07375]
* Tubb4a (110335384): tubulin beta-4A chain isoform X1 [K07375]
* Tubb (110335873): tubulin beta chain isoform X1 [K07375]
* Tubb3 (110337799): tubulin beta-3 chain isoform X1 [K07375]
* Prph (110334564): peripherin [K07607]
* Kras (110316221): GTPase KRas isoform X1 [K07827]
* Nras (110320340): GTPase NRas [K07828]
* Rab1a (110330207): ras-related protein Rab-1A isoform X1 [K07874]
* Rab5a (110336058): ras-related protein Rab-5A [K07887]
* Rab8a (110336451): ras-related protein Rab-8A [K07901]
* Rab39b (110314671): ras-related protein Rab-39B [K07925]
* Nox1 (110313286): NADPH oxidase 1 [K08008]
* Ulk2 (110331327): serine/threonine-protein kinase ULK2 [K08269; EC 2.7.11.1]
* Atg13 (110317587): autophagy-related protein 13 isoform X1 [K08331]
* Pik3r4 (110327680): phosphoinositide 3-kinase regulatory subunit 4 [K08333; EC 2.7.11.1]
* Becn1 (110331121): beclin-1 isoform X1 [K08334]
* Htra2 (110317283): serine protease HTRA2, mitochondrial isoform X1 [K08669; EC 3.4.21.108]
* Hsd17b10 (110313838): 3-hydroxyacyl-CoA dehydrogenase type-2 isoform X1 [K08683; EC 1.1.1.35, 1.1.1.178]
* 110316223: cytochrome c [K08738]
* 110317786: cytochrome c [K08738]
* 110332378: cytochrome c-like [K08738]
* Lrrk2 (110334545): leucine-rich repeat serine/threonine-protein kinase 2 [K08844; EC 2.7.11.1]
* Araf (110314283): serine/threonine-protein kinase A-Raf [K08845; EC 2.7.11.1]
* Ern1 (110331346): serine/threonine-protein kinase/endoribonuclease IRE1 isoform X1 [K08852; EC 2.7.11.1, 3.1.26.-]
* Csnk1a1 (110333354): casein kinase I isoform X1 [K08957; EC 2.7.11.1]
* 110334729: casein kinase I [K08960; EC 2.7.11.1]
* Xbp1 (110330475): LOW QUALITY PROTEIN: X-box-binding protein 1 [K09027]
* Atf6 (110321899): cyclic AMP-dependent transcription factor ATF-6 alpha [K09054]
* Trap1 (110329522): heat shock protein 75 kDa, mitochondrial isoform X1 [K09488]
* Hspa5 (110319438): 78 kDa glucose-regulated protein [K09490; EC 5.6.1.10]
* Ppif (110325751): peptidyl-prolyl cis-trans isomerase F, mitochondrial [K09565; EC 5.2.1.8]
* Kif5c (110318104): kinesin heavy chain [K10396; EC 5.6.1.3]
* Kif5a (110326230): kinesin heavy chain [K10396; EC 5.6.1.3]
* Kif5b (110332910): kinesin-1 heavy chain [K10396; EC 5.6.1.3]
* Klc2 (110319541): kinesin light chain 2 [K10407]
* Klc1 (110324984): kinesin light chain 1 isoform X1 [K10407]
* Klc4 (110335434): kinesin light chain 4 isoform X1 [K10407]
* Klc3 (110336348): kinesin light chain 3 isoform X1 [K10407]
* Dnah10 (110313027): dynein heavy chain 10, axonemal [K10408]
* Dnah6 (110316435): dynein heavy chain 6, axonemal [K10408]
* Dnah14 (110322079): dynein heavy chain 14, axonemal [K10408]
* Dnah11 (110324139): dynein heavy chain 11, axonemal [K10408]
* Dnah3 (110324142): dynein heavy chain 3, axonemal [K10408]
* Dnah1 (110325230): dynein heavy chain 1, axonemal isoform X1 [K10408]
* Dnah12 (110325731): dynein heavy chain 12, axonemal [K10408]
* Dnah5 (110328833): dynein heavy chain 5, axonemal [K10408]
* Dnah2 (110332053): LOW QUALITY PROTEIN: dynein heavy chain 2, axonemal [K10408]
* Dnah17 (110332412): dynein heavy chain 17, axonemal isoform X1 [K10408]
* Dnah9 (110332474): dynein heavy chain 9, axonemal [K10408]
* Dnah8 (110338515): dynein heavy chain 8, axonemal [K10408]
* Dnai1 (110338758): dynein intermediate chain 1, axonemal [K10409]
* Dnali1 (110322936): axonemal dynein light intermediate polypeptide 1 [K10410]
* Dnal1 (110324749): dynein light chain 1, axonemal isoform X1 [K10411]
* Dnal4 (110334885): dynein light chain 4, axonemal [K10412]
* Dctn2 (110326429): dynactin subunit 2 isoform X1 [K10424]
* Dctn3 (110338650): dynactin subunit 3 isoform X1 [K10425]
* Dctn4 (110332921): dynactin subunit 4 isoform X1 [K10426]
* Dctn5 (110319336): dynactin subunit 5 [K10427]
* Dctn6 (110336712): dynactin subunit 6 [K10428]
* Map1lc3a (110318683): microtubule-associated proteins 1A/1B light chain 3A [K10435]
* Map1lc3b (110337490): microtubule-associated proteins 1A/1B light chain 3B isoform X1 [K10435]
* Ube2g1 (110331669): ubiquitin-conjugating enzyme E2 G1 [K10575; EC 2.3.2.23]
* Ube2j1 (110338773): ubiquitin-conjugating enzyme E2 J1 [K10578; EC 2.3.2.23]
* Uba7 (110328537): ubiquitin-like modifier-activating enzyme 7 [K10698; EC 6.2.1.45]
* Vapb (110317767): vesicle-associated membrane protein-associated protein B/C isoform X1 [K10707]
* Sem1 (110317098): 26S proteasome complex subunit SEM1 [K10881]
* Dnai2 (110331888): dynein intermediate chain 2, axonemal [K11143]
* Ndufb11 (110314570): NADH dehydrogenase [ubiquinone] 1 beta subcomplex subunit 11, mitochondrial [K11351]
* Ndufa12 (110326784): NADH dehydrogenase [ubiquinone] 1 alpha subcomplex subunit 12 isoform X1 [K11352]
* Ndufa13 (110336643): NADH dehydrogenase [ubiquinone] 1 alpha subcomplex subunit 13 [K11353]
* Tomm40l (110322560): mitochondrial import receptor subunit TOM40B isoform X1 [K11518]
* Tomm40 (110336434): mitochondrial import receptor subunit TOM40 homolog isoform X1 [K11518]
* Derl1 (110334616): derlin-1 isoform X1 [K11519]
* Cdk5r1 (110332117): cyclin-dependent kinase 5 activator 1 [K11716]
* Dlg4 (110332219): disks large homolog 4 isoform X1 [K11828]
* Atxn3 (110324276): ataxin-3 isoform X1 [K11863; EC 3.4.22.-]
* 110315297: prostaglandin G/H synthase 2-like [K11987; EC 1.14.99.1]
* Ptgs2 (110321554): prostaglandin G/H synthase 2 [K11987; EC 1.14.99.1]
* Chmp2b (110329591): charged multivesicular body protein 2b [K12192]
* Tank (110318315): TRAF family member-associated NF-kappa-B activator isoform X1 [K12650]
* Fus (110320507): RNA-binding protein FUS isoform X1 [K13098]
* Nos1 (110312876): nitric oxide synthase, brain [K13240; EC 1.14.13.39]
* Nos2 (110331408): nitric oxide synthase, inducible [K13241; EC 1.14.13.39]
* Vcp (110338774): transitional endoplasmic reticulum ATPase [K13525]
* Bak1 (110338169): bcl-2 homologous antagonist/killer isoform X1 [K14021]
* Sqstm1 (110331598): sequestosome-1 isoform X1 [K14381]
* Vdac2 (110325370): voltage-dependent anion-selective channel protein 2 [K15040]
* Vdac3 (110336305): voltage-dependent anion-selective channel protein 3 isoform X1 [K15041]
* Pdyn (110319450): proenkephalin-B [K15840]
* Actr1a (110317024): alpha-centractin isoform X1 [K16575]
* Actr1b (110321668): beta-centractin [K16575]
* Actr10 (110324388): actin-related protein 10 [K16576]
* Rb1cc1 (110338658): RB1-inducible coiled-coil protein 1 isoform X1 [K17589]
* Zfyve1 (110324214): zinc finger FYVE domain-containing protein 1 isoform X1 [K17603]
* Atg14 (110325448): beclin 1-associated autophagy-related key regulator [K17889]
* Atg2b (110324091): autophagy-related protein 2 homolog B [K17906]
* Atg2a (110330064): autophagy-related protein 2 homolog A isoform X1 [K17906]
* Wipi1 (110331591): WD repeat domain phosphoinositide-interacting protein 1 [K17908]
* Wipi2 (110339041): WD repeat domain phosphoinositide-interacting protein 2 isoform X1 [K17908]
* Ambra1 (110317534): activating molecule in BECN1-regulated autophagy protein 1 isoform X1 [K17985]
* Spg11 (110317998): spatacsin [K19026]
* Prkcb (110320075): protein kinase [K19662; EC 2.7.11.13]
* Prkcg (110336366): protein kinase [K19663; EC 2.7.11.13]
* Ager (110335608): advanced glycosylation end product-specific receptor isoform X1 [K19722]
* Atg101 (110334989): autophagy-related protein 101 [K19730]
* Optn (110334081): optineurin [K19946]
* Sigmar1 (110338649): sigma non-opioid intracellular receptor 1 isoform X1 [K20719]
* Mcu (110326646): calcium uniporter protein, mitochondrial [K20858]
* Nrbf2 (110326783): nuclear receptor-binding factor 2 isoform X1 [K21246]
* Mfn1 (110319885): mitofusin-1 [K21356; EC 3.6.5.-]
* 110337969: mitofusin 1 [K21356; EC 3.6.5.-]
* Ulk1 (110339107): serine/threonine-protein kinase ULK1 isoform X1 [K21357; EC 2.7.11.1]
* Cybb (110313555): cytochrome b-245 heavy chain [K21421; EC 1.-.-.-]
* Nox4 (110317743): NADPH oxidase 4 isoform X1 [K21423; EC 1.6.3.-]
* Fig4 (110326347): polyphosphoinositide phosphatase [K22913; EC 3.1.3.-]
* Tardbp (110323474): TAR DNA-binding protein 43 isoform X1 [K23600]
* C9orf72 (110338760): guanine nucleotide exchange C9orf72 homolog isoform X1 [K23609]
* Wdr41 (110329059): WD repeat-containing protein 41 [K23610]
* Smcr8 (110331543): guanine nucleotide exchange protein SMCR8 [K23611]
* Atxn1 (110333744): ataxin-1 isoform X1 [K23616]
* Atxn2 (110313142): ataxin-2 [K23625]
* Atxn2l (110329734): ataxin-2 [K23625]
* Sptbn2 (110328630): spectrin beta, non-erythrocytic 2 [K23932]
